Pathway: Lysine degradation - Vagococcus lutrae
KEGG pathway vlu00310
Organism: Vagococcus lutrae (Prokaryotes > Bacteria > Bacilli > Vagococcus)
Derived from the reference map by orthology, which does not show that the pathway is active here.
Only part of this genome's gene assignments is listed here.
Class: Metabolism > Amino acid metabolism

## Reactions
Acetoacetyl-CoA => Acetyl-CoA. 2 Acetyl-CoA <=> CoA + Acetoacetyl-CoA (R00238, EC 2.3.1.9). Catalysed by acetyl-CoA C-acetyltransferase: M2919_08380.
Enzyme N6-(dihydrolipoyl)lysine => Enzyme N6-(lipoyl)lysine. Enzyme N6-(dihydrolipoyl)lysine + NAD+ <=> Enzyme N6-(lipoyl)lysine + NADH + H+ (R07618, EC 1.8.1.4). Catalysed by dihydrolipoyl dehydrogenase: lpdA (M2919_00525), lpdA (M2919_02365), lpdA (M2919_04645).
